L-asparagine biosynthesis in Pelecanoides urinatrix

Class: Amino-acid biosynthesis. Proteins placed by automatic annotation (unreviewed entries).

Sub-pathway: L-asparagine from L-aspartate (L-Gln route)
Step 1 of 1: asparagine synthase (glutamine-hydrolyzing) (EC 6.3.5.4). Genes: Asns (PELURI_R14366, A0A7L3CKB6)
  L-aspartate + L-glutamine + ATP + H2O = L-asparagine + L-glutamate + AMP + diphosphate + H(+) [RHEA:12228]
